Porphyrin and chlorophyll metabolism in Thermoanaerobacter brockii subsp. finnii (strain ATCC 43586 / DSM 3389 / AKO-1)
Subsystem of Path2Models BMID000000141766, a genome-scale metabolic model of Thermoanaerobacter brockii subsp. finnii (strain ATCC 43586 / DSM 3389 / AKO-1). It holds 21 reactions and 14 genes.
The model assigns no subsystems; reactions are grouped by the KEGG pathway of their KEGG reaction, so a group may be only a fragment of its pathway. Arrows are two-way because the pipeline did not curate directions.

- 4 H(+) + 4 Fe(2+) + dioxygen <-> 4 Fe(3+) + 2 H2O in the intracellular. Fe(II):oxygen oxidoreductase (EC 1.16.3.1), encoded by Thebr_0240. KEGG R00078.
- H(+) + 2 S-adenosyl-L-homocysteine + dihydrosirohydrochlorin <-> 2 S-adenosyl-L-methionine + uroporphyrinogen III(8-) in the intracellular. S-adenosyl-L-methionine:uroporphyrin-III C-methyltransferase (EC 2.1.1.107), encoded by Thebr_1938. KEGG R03194.
- 2 CO(2) + 2 5'-deoxyadenosine + protoporphyrinogen(2-) + 2 L-methionine zwitterion <-> 2 S-adenosyl-L-methionine + coproporphyrinogen III(4-) in the intracellular. coproporphyrinogen-III:S-adenosyl-L-methionine oxidoreductase(decarboxylating) (EC 1.3.99.22), encoded by Thebr_1431. KEGG R06895.
- 2 H(+) + dioxygen + coproporphyrinogen III(4-) <-> 2 CO(2) + 2 H2O + protoporphyrinogen(2-) in the intracellular. Coproporphyrinogen:oxygen oxidoreductase(decarboxylating) (EC 1.3.3.3), encoded by Thebr_1431. KEGG R03220.
- H(+) + O-phosphonato-L-threonine(2-) <-> CO(2) + (R)-1-ammoniopropan-2-yl phosphate(1-) in the intracellular. L-threonine-O-3-phosphate carboxy-lyase (EC 4.1.1.81), encoded by Thebr_1944. KEGG R06530.
- H(+) + ADP + adenosylcobinamide phosphate(1-) + phosphate <-> (R)-1-ammoniopropan-2-yl phosphate(1-) + ATP + adenosylcobyrate in the intracellular. adenosylcobyric acid:(R)-1-aminopropan-2-yl phosphate ligase (EC 6.3.1.10), encoded by Thebr_1947. KEGG R06529.
- 4 H(+) + 4 ADP + adenosylcobyrate + 4 L-glutamate + 4 phosphate <-> adenosylcob(III)yrinate a,c-diamide + 4 H2O + 4 ATP + 4 L-glutamine zwitterion in the intracellular. R05225 (EC 6.3.5.10), encoded by Thebr_1948. KEGG R05225.
- H(+) + ATP + Cob(I)yrinate a,c diamide <-> adenosylcob(III)yrinate a,c-diamide + triphosphate(4-) in the intracellular. ATP:cob(I)yrinic acid-a,c-diamide Cobeta-adenosyltransferase (EC 2.5.1.17), encoded by Thebr_1541. KEGG R05220.
- H(+) + cob(I)inamide + ATP <-> triphosphate(4-) + adenosylcobinamide in the intracellular. ATP:cobinamide Cobeta-adenosyltransferase (EC 2.5.1.17), encoded by Thebr_1541. KEGG R07268.
- H(+) + ADP + adenosylcobinamide phosphate(1-) <-> ATP + adenosylcobinamide in the intracellular. R05221 (EC 2.7.1.156), encoded by Thebr_1943. KEGG R05221.
- H(+) + GTP + adenosylcobinamide <-> H(+) + GDP(2-) + adenosylcobinamide phosphate(1-) in the intracellular. R06558 (EC 2.7.1.156), encoded by Thebr_1943. KEGG R06558.
- H(+) + GTP + adenosylcobinamide phosphate(1-) <-> diphosphate(3-) + adenosylcobinamide-GDP in the intracellular. R05222 (EC 2.7.7.62), encoded by Thebr_1943. KEGG R05222.
- H(+) + GMP(3-) + adenosylcobalamin <-> adenosylcobinamide-GDP + alpha-ribazole in the intracellular. R05223 (EC 2.7.8.26), encoded by Thebr_1942. KEGG R05223.
- ATP + L-glutamate + tRNA(Glu) <-> diphosphate(3-) + AMP + L-glutamyl-tRNA(Glu) in the intracellular. L-glutamate:tRNA(Glu) ligase (AMP-forming) (EC 6.1.1.17, 6.1.1.24), encoded by Thebr_1454 or Thebr_0361. KEGG R05578.
- H(+) + adenosylcobinamide + ADP + phosphate <-> (2R)-2-hydroxypropylammonium + ATP + adenosylcobyrate in the intracellular. adenosylcobyric acid:(R)-1-aminopropan-2-ol ligase (ADP-forming) (EC 6.3.1.10), encoded by Thebr_1947. KEGG R07302.
- H2O + adenosylcobinamide <-> (2R)-2-hydroxypropylammonium + adenosylcobyrate in the intracellular. adenosylcobinamide amidohydrolase (EC 3.5.1.90), encoded by Thebr_1947. KEGG R05226.
- 2 H2O + 2 ATP + 2 L-glutamine zwitterion + hydrogenobyrinate <-> 2 H(+) + 2 ADP + 2 L-glutamate + 2 phosphate + hydrogenobyrinate a,c-diamide in the intracellular. R05224 (EC 6.3.5.9), encoded by Thebr_1949. KEGG R05224.
- 2 H(+) + 2 ADP + 2 L-glutamate + 2 phosphate + cob(II)yrinic acid a,c diamide(4-) <-> cob(II)yrinate(6-) + 2 H2O + 2 ATP + 2 L-glutamine zwitterion in the intracellular. cobyrinate:L-glutamine amido-ligase (ADP-forming) (EC 6.3.5.11), encoded by Thebr_1949. KEGG R05815.
- H2O + uroporphyrinogen III(8-) <-> preuroporphyrinogen(8-) in the intracellular. Hydroxymethylbilane hydro-lyase(cyclizing) (EC 4.2.1.75), encoded by Thebr_1938. KEGG R03165.
- H(+) + 2 H2O + porphobilinogen(1-) <-> 2 5-aminolevulinate in the intracellular. 5-aminolevulinate hydro-lyase (adding 5-aminolevulinate and cyclizing; porphobilinogen-forming) (EC 4.2.1.24), encoded by Thebr_1937. KEGG R00036.
- 5-aminolevulinate <-> (S)-4-amino-5-oxopentanoic acid zwitterion in the intracellular. (S)-4-Amino-5-oxopentanoate 4,5-aminomutase (EC 5.4.3.8), encoded by Thebr_1936. KEGG R02272.